One subsystem of AGORA2 Klebsiella pneumoniae ERR2221368, a genome-scale metabolic model of Klebsiella pneumoniae ERR2221368, version 2.01: 4 reactions.
Reactions are grouped by the subsystem they have in other AGORA2 strains.

1. Benzoate Transport (Diffusion), periplasmatic
   benzoate [periplasm] <-> benzoate [cytoplasm]

2. Mucolactone diffusion extracellular to periplasm
   mucolactone [extracellular] <-> mucolactone [periplasm]

3. Mucolactone transport in via proton symport reversible periplasmatic
   proton [periplasm] + mucolactone [periplasm] <-> proton [cytoplasm] + mucolactone [cytoplasm]

4. Trimethylamine N-oxide transport via proton symport, reversible, periplasmatic
   proton [periplasm] + Trimethylamine N-oxide [periplasm] <-> proton [cytoplasm] + Trimethylamine N-oxide [cytoplasm]

Subsystem: Transport